SLC12A1
Organism: Homo sapiens
Evidence: text mining, prediction, high-throughput screens or automatic expansion of pathway diagrams; not curated as such by hand
Identifier: Q13621
Protein name: Solute carrier family 12 member 1

Text-mined or predicted regulation:
AVP (Vasopressin-neurophysin 2-copeptin) acts on SLC12A1 [REACH, Sparser; PMID 20713729, 23123217]
SLC12A3 (Solute carrier family 12 member 3) acts on SLC12A1 [REACH; PMID 20091762]
Transcription factors without a cited paper, each regulates transcription of SLC12A1: BRF2 [ReMap, DoRothEA confidence D]; CEBPA, CTCF, E2F1, FOXA1, PRDM14, STAT1 [PAZAR, DoRothEA confidence D]
Phosphorylation at Thr100 by SLC12A3 [REACH; PMID 20091762]
Phosphorylation at Ser130 by AVP [REACH, Sparser; PMID 20713729, 23123217]